Organism: Asparagus officinalis
Source: MapMan bin assignment (PLAZA 5.0)

Genes assigned to this bin (1):
- evm.TU.AsparagusV1_03.37.V1.1

MapMan bin: RNA processing > organelle machinery > RNA modification > C-to-U RNA editing > PPR-type RNA editing factor activities > RNA editing factor (OTP87)
Identifier: 16.11.3.3.4.28
Parent bin: RNA processing > organelle machinery > RNA modification > C-to-U RNA editing > PPR-type RNA editing factor activities
